Carbohydrate metabolism

Organism: Oryza australiensis
Source: Plant Reactome R-OAU-2883407; GO: carbohydrate metabolic process (GO:0005975)

Inferred computationally, by protein orthology, from the curated rice pathway; names of forms and residue numbers follow that pathway's proteins.

Parent pathway: Metabolism and regulation
Child pathways:
- CMP-KDO biosynthesis II (from D-arabinose 5-phosphate)
- Cytosolic glycolysis
- Plastid glycolysis
- Calvin cycle
- Dolichyl-diphosphooligosaccharide biosynthesis
- Stachyose biosynthesis
- Cellulose biosynthesis
- Starch biosynthesis
- Sucrose biosynthesis
- GDP-D-rhamnose biosynthesis
- GDP-L-fucose biosynthesis I (from GDP-D-mannose)
- GDP-mannose metabolism
- Peptidoglycan biosynthesis I
- UDP-D-glucuronate biosynthesis (from myo-inositol)
- UDP-D-xylose biosynthesis
- UDP-L-arabinose biosynthesis and transport
- UDP-D-apiose biosynthesis
- Galactose degradation II
- Glycerol degradation I
- Mannose degradation
- Trehalose biosynthesis I
- Trehalose degradation II
- Xylan biosynthesis
- Xyloglucan biosynthesis
- Xylogalacturonan biosynthesis
- Xylose degradation

Members (sub-pathways included) (255): AuLcomp10015_c0_seq1, AuLcomp10230_c0_seq1, AuLcomp10232_c0_seq1, AuLcomp1033_c0_seq1, AuLcomp1034_c0_seq1, AuLcomp1050183_c0_seq1, AuLcomp105715_c0_seq1, AuLcomp105715_c0_seq2, AuLcomp106942_c0_seq1, AuLcomp1071325_c0_seq1, AuLcomp10907_c0_seq1, AuLcomp10908_c0_seq1, AuLcomp112336_c0_seq1, AuLcomp112336_c0_seq2, AuLcomp112462_c0_seq1, AuLcomp119776_c0_seq1, AuLcomp119872_c0_seq1, AuLcomp123014_c0_seq1, AuLcomp123014_c0_seq2, AuLcomp123020_c0_seq1, AuLcomp123020_c0_seq2, AuLcomp1240_c0_seq1, AuLcomp1241_c0_seq1, AuLcomp128_c0_seq1, AuLcomp129_c0_seq1, AuLcomp133223_c0_seq1, AuLcomp133242_c0_seq1, AuLcomp13463_c0_seq1, AuLcomp13467_c0_seq1, AuLcomp1366_c0_seq1, AuLcomp1366_c0_seq2, AuLcomp1367_c0_seq1, AuLcomp15749_c0_seq1, AuLcomp15750_c0_seq1, AuLcomp1736_c0_seq1, AuLcomp1736_c0_seq2, AuLcomp1736_c0_seq3, AuLcomp1736_c0_seq4, AuLcomp1737_c0_seq1, AuLcomp1737_c0_seq2, AuLcomp1737_c0_seq3, AuLcomp1737_c0_seq4, AuLcomp1737_c0_seq5, AuLcomp17453_c0_seq1, AuLcomp17453_c0_seq2, AuLcomp17465_c0_seq1, AuLcomp17465_c0_seq2, AuLcomp17725_c0_seq1, AuLcomp17728_c0_seq1, AuLcomp182633_c0_seq1, AuLcomp183586_c0_seq1, AuLcomp18560_c0_seq1, AuLcomp18560_c0_seq2, AuLcomp1867_c0_seq1, AuLcomp1867_c0_seq2, AuLcomp1868_c0_seq1, AuLcomp1868_c0_seq2, AuLcomp19121_c0_seq1, AuLcomp19127_c0_seq1, AuLcomp1934_c0_seq1, AuLcomp1935_c0_seq1, AuLcomp197_c0_seq1, AuLcomp198_c0_seq1, AuLcomp2035_c0_seq1, AuLcomp2038_c0_seq1, AuLcomp2120_c0_seq1, AuLcomp2121_c0_seq1, AuLcomp21725_c0_seq1, AuLcomp21980_c0_seq1, AuLcomp21980_c0_seq2, AuLcomp220894_c0_seq1, AuLcomp221439_c0_seq1, AuLcomp221529_c0_seq1, AuLcomp222089_c0_seq1, AuLcomp22528_c0_seq1, AuLcomp22538_c0_seq1, AuLcomp22656_c0_seq1, AuLcomp22661_c0_seq1, AuLcomp2266_c0_seq1, AuLcomp2267_c0_seq1, AuLcomp232753_c0_seq2, AuLcomp23705_c0_seq1, AuLcomp23705_c0_seq2, AuLcomp24146_c0_seq1, AuLcomp24147_c0_seq1, AuLcomp2506_c0_seq1, AuLcomp2507_c0_seq1, AuLcomp252207_c0_seq1, AuLcomp252636_c0_seq1, AuLcomp2527_c0_seq1, AuLcomp2528_c0_seq1, AuLcomp25346_c0_seq1, AuLcomp2544_c0_seq1, AuLcomp2545_c0_seq1, AuLcomp257_c0_seq1, AuLcomp26572_c0_seq1, AuLcomp27181_c0_seq1, AuLcomp273666_c0_seq1, AuLcomp275077_c0_seq1, AuLcomp27832_c0_seq1, AuLcomp27841_c0_seq1, AuLcomp28098_c0_seq2, AuLcomp28104_c0_seq2, AuLcomp29003_c0_seq1, AuLcomp29008_c0_seq1, AuLcomp29651_c0_seq1, AuLcomp29661_c0_seq1, AuLcomp29791_c1_seq34, AuLcomp30211_c0_seq1, AuLcomp30217_c0_seq1, AuLcomp30349_c0_seq1, AuLcomp3083_c0_seq1, AuLcomp30878_c0_seq1, AuLcomp31965_c0_seq3, AuLcomp31987_c0_seq3, AuLcomp320471_c0_seq1, AuLcomp321947_c0_seq1, AuLcomp325157_c0_seq1, AuLcomp329061_c0_seq1, AuLcomp33325_c0_seq1, AuLcomp34370_c0_seq1, AuLcomp34377_c0_seq1, AuLcomp354270_c0_seq1, AuLcomp35511_c0_seq1, AuLcomp35511_c0_seq2, AuLcomp355444_c0_seq1, AuLcomp36200_c0_seq1, AuLcomp36209_c0_seq1, AuLcomp364_c0_seq1, AuLcomp3690_c0_seq1, AuLcomp3691_c0_seq1, AuLcomp38034_c0_seq1, AuLcomp38049_c0_seq1, AuLcomp3925_c0_seq1, AuLcomp3926_c0_seq1, AuLcomp39948_c0_seq1, AuLcomp39981_c0_seq1, AuLcomp40480_c0_seq1, AuLcomp40491_c0_seq1, AuLcomp423_c0_seq1, AuLcomp424_c0_seq1, AuLcomp4315_c0_seq1, AuLcomp4316_c0_seq1, AuLcomp43449_c0_seq1, AuLcomp43451_c0_seq1, AuLcomp44400_c0_seq1, AuLcomp44425_c0_seq1, AuLcomp48078_c0_seq1, AuLcomp48093_c0_seq1, AuLcomp484_c0_seq1, AuLcomp488407_c0_seq1, AuLcomp489917_c0_seq1, AuLcomp5033_c0_seq1, AuLcomp5035_c0_seq1, AuLcomp50395_c0_seq1, AuLcomp50395_c0_seq2, AuLcomp50451_c0_seq1, AuLcomp50451_c0_seq2, AuLcomp50581_c0_seq1, AuLcomp50605_c0_seq1, AuLcomp50616_c0_seq1, AuLcomp50656_c0_seq1, AuLcomp513_c0_seq1, AuLcomp514_c0_seq1, AuLcomp51845_c0_seq1, AuLcomp51864_c0_seq1, AuLcomp52783_c0_seq1, AuLcomp52796_c0_seq1, AuLcomp53189_c1_seq11, AuLcomp53189_c1_seq2, AuLcomp53189_c1_seq3, AuLcomp53189_c1_seq4, AuLcomp53189_c1_seq6, AuLcomp53189_c1_seq9, AuLcomp53882_c0_seq1, AuLcomp53923_c0_seq1, AuLcomp5416_c0_seq1, AuLcomp5417_c0_seq1, AuLcomp55885_c0_seq1, AuLcomp563060_c0_seq1, AuLcomp563656_c0_seq1, AuLcomp56549_c0_seq17, AuLcomp57005_c0_seq1, AuLcomp57044_c0_seq1, AuLcomp57044_c0_seq2, AuLcomp62923_c0_seq1, AuLcomp62943_c0_seq1, AuLcomp649196_c0_seq1, AuLcomp653375_c0_seq1, AuLcomp65668_c0_seq1, AuLcomp65713_c0_seq1, AuLcomp6852_c0_seq1, AuLcomp6855_c0_seq1, AuLcomp69591_c0_seq1, AuLcomp69591_c0_seq2, AuLcomp69669_c1_seq1, AuLcomp6_c0_seq1, AuLcomp6_c0_seq2, AuLcomp6_c0_seq4, AuLcomp6_c0_seq6, AuLcomp7001_c0_seq1, AuLcomp7001_c0_seq2, AuLcomp7002_c0_seq1, AuLcomp7002_c0_seq2, AuLcomp7004_c0_seq1, AuLcomp7005_c0_seq1, AuLcomp701816_c0_seq1, AuLcomp75308_c0_seq1, AuLcomp75371_c0_seq1, AuLcomp77888_c0_seq1, AuLcomp77905_c0_seq1, AuLcomp7939_c0_seq1, AuLcomp7939_c0_seq2, AuLcomp7942_c0_seq1, AuLcomp7942_c0_seq2, AuLcomp7_c0_seq1, AuLcomp7_c0_seq3, AuLcomp800_c0_seq1, AuLcomp801_c0_seq1, AuLcomp8032_c0_seq1, AuLcomp8032_c0_seq2, AuLcomp8032_c0_seq5, AuLcomp8034_c0_seq1, AuLcomp8034_c0_seq2, AuLcomp8034_c0_seq5, AuLcomp8034_c0_seq6, AuLcomp8034_c0_seq9, AuLcomp80_c0_seq1, AuLcomp817_c0_seq1, AuLcomp818_c0_seq1, AuLcomp81_c0_seq1, AuLcomp8239_c1_seq1, AuLcomp8239_c1_seq2, AuLcomp8391_c0_seq1, AuLcomp8393_c0_seq1, AuLcomp8523_c0_seq1, AuLcomp8526_c0_seq1, AuLcomp8668_c0_seq1, AuLcomp8671_c0_seq1, AuLcomp8865_c0_seq1, AuLcomp8866_c0_seq1, AuLcomp88_c0_seq1, AuLcomp89_c0_seq1, AuLcomp95389_c0_seq1, AuLcomp95389_c0_seq2, AuLcomp95408_c0_seq1, AuLcomp9739_c0_seq1, AuLcomp9740_c0_seq1, AuLcomp9780_c0_seq1, AuLcomp9782_c0_seq1, AuLcomp9843_c0_seq1, AuLcomp9844_c0_seq1, AuLcomp9844_c0_seq2, AuLcomp9919_c0_seq1, AuLcomp9921_c0_seq1